Organism: Metabacillus litoralis. Proteins placed by automatic annotation (unreviewed entries).

Sub-pathway: D-fructose 6-phosphate from N-acetylneuraminate
Step 5 of 5: glucosamine-6-phosphate deaminase (EC 3.5.99.6). Genes: nagB (A6K24_07555, A0A179SRE8), nagB (FS935_15020, A0A5C6W058)
  alpha-D-glucosamine 6-phosphate + H2O = beta-D-fructose 6-phosphate + NH4(+) [RHEA:12172]

Pathway: N-acetylneuraminate degradation (amino-sugar metabolism) in Metabacillus litoralis.
